Chromatin organisation > DNA methylation > ROS1-mediated DNA demethylation > ROS1-recruitment complex > methylation reader component MBD7
Chenopodium quinoa, MapMan bin assignment (PLAZA 5.0)

Identifier: 12.5.3.2.1
Parent bin: Chromatin organisation > DNA methylation > ROS1-mediated DNA demethylation > ROS1-recruitment complex

Genes assigned to this bin (2):
- LOC110688476 (methyl-CpG-binding domain-containing protein 7-like)
- LOC110684113 (methyl-CpG-binding domain-containing protein 7-like)
